AGORA2 Citrobacter amalonaticus FDAARGOS 166: Propanoate metabolism
Organism: Citrobacter amalonaticus FDAARGOS 166
12 reactions and 24 genes.

- (S)-propane-1,2-diol => H2O + Propanal in the cytosol. S Propane 1 2 diol dehydratase (EC 4.2.1.28), encoded by (Citrobacter_amalonaticus_FDAARGOS_166__.RAST.CDS.2438 or Citrobacter_amalonaticus_FDAARGOS_166__.RAST.CDS.4674) or (Citrobacter_amalonaticus_FDAARGOS_166__.RAST.CDS.2440 or Citrobacter_amalonaticus_FDAARGOS_166__.RAST.CDS.4676) or (Citrobacter_amalonaticus_FDAARGOS_166__.RAST.CDS.4675 or Citrobacter_amalonaticus_FDAARGOS_166__.RAST.CDS.2439).
- Acetoacetate + ATP + CoA => Acetoacetyl-CoA + AMP + Diphosphate in the cytosol. Acetoacetyl Coenzyme A:Acetate Coa-Transferase (EC 6.2.1.16), encoded by unknown gene and (Citrobacter_amalonaticus_FDAARGOS_166__.RAST.CDS.4397 or Citrobacter_amalonaticus_FDAARGOS_166__.RAST.CDS.3532).
- Succinyl-CoA <=> (R)-methylmalonyl-CoA(5-) in the cytosol. Methylmalonyl-CoA mutase (EC 5.4.99.2), encoded by Citrobacter_amalonaticus_FDAARGOS_166__.RAST.CDS.3301.
- 2-Oxobutanoate + CoA => Formate + Propanoyl-CoA in the cytosol. 2-Oxobutanoate formate lyase (EC 2.3.1.54), encoded by (Citrobacter_amalonaticus_FDAARGOS_166__.RAST.CDS.3446 or Citrobacter_amalonaticus_FDAARGOS_166__.RAST.CDS.556 or Citrobacter_amalonaticus_FDAARGOS_166__.RAST.CDS.2358 or Citrobacter_amalonaticus_FDAARGOS_166__.RAST.CDS.3369 or Citrobacter_amalonaticus_FDAARGOS_166__.RAST.CDS.1489) or Citrobacter_amalonaticus_FDAARGOS_166__.RAST.CDS.2358.
- H2O + Oxaloacetate + Propanoyl-CoA => 2-methylcitrate(3-) + CoA + H+ in the cytosol. 2-Methylcitrate Synthase (EC 2.3.3.5), encoded by Citrobacter_amalonaticus_FDAARGOS_166__.RAST.CDS.2872.
- 2-methylcitrate(3-) => (Z)-but-2-ene-1,2,3-tricarboxylate + H2O in the cytosol. 2-methylcitrate dehydratase (EC 4.2.1.79), encoded by Citrobacter_amalonaticus_FDAARGOS_166__.RAST.CDS.2873.
- (Z)-but-2-ene-1,2,3-tricarboxylate + H2O <=> (2S,3R)-3-hydroxybutane-1,2,3-tricarboxylate in the cytosol. 2-Methylisocitrate Dehydratase (EC 4.2.1.99), encoded by Citrobacter_amalonaticus_FDAARGOS_166__.RAST.CDS.4258.
- (2S,3R)-3-hydroxybutane-1,2,3-tricarboxylate <=> Pyruvate + Succinate in the cytosol. methylisocitrate lyase (EC 4.1.3.30), encoded by Citrobacter_amalonaticus_FDAARGOS_166__.RAST.CDS.2871.
- phosphate + Propanoyl-CoA => CoA + Propanoyl phosphate in the cytosol. Phosphate acetyltransferase (EC 2.3.1.8), encoded by Citrobacter_amalonaticus_FDAARGOS_166__.RAST.CDS.211.
- ADP + Propanoyl phosphate <=> ATP + Propionate in the cytosol. Propionate kinase (EC 2.7.2.1), encoded by (Citrobacter_amalonaticus_FDAARGOS_166__.RAST.CDS.2357 or Citrobacter_amalonaticus_FDAARGOS_166__.RAST.CDS.210) or Citrobacter_amalonaticus_FDAARGOS_166__.RAST.CDS.2357 or Citrobacter_amalonaticus_FDAARGOS_166__.RAST.CDS.4691.
- ATP + CoA + Propionate => ADP + phosphate + Propanoyl-CoA in the cytosol. Acetate Coenzyme A Ligase (ADP-Forming) (EC 6.2.1.13), encoded by Citrobacter_amalonaticus_FDAARGOS_166__.RAST.CDS.1345 and Citrobacter_amalonaticus_FDAARGOS_166__.RAST.CDS.2874.
- ATP + CoA + Propionate => AMP + Propanoyl-CoA + Diphosphate in the cytosol. Acetyl Coenzyme A Synthase (Propionate) (EC 6.2.1.17), encoded by Citrobacter_amalonaticus_FDAARGOS_166__.RAST.CDS.2874.

Genes: Citrobacter_amalonaticus_FDAARGOS_166__.RAST.CDS.2438, Citrobacter_amalonaticus_FDAARGOS_166__.RAST.CDS.4674, Citrobacter_amalonaticus_FDAARGOS_166__.RAST.CDS.2440, Citrobacter_amalonaticus_FDAARGOS_166__.RAST.CDS.4676, Citrobacter_amalonaticus_FDAARGOS_166__.RAST.CDS.4675, Citrobacter_amalonaticus_FDAARGOS_166__.RAST.CDS.2439, Citrobacter_amalonaticus_FDAARGOS_166__.RAST.CDS.4397, Citrobacter_amalonaticus_FDAARGOS_166__.RAST.CDS.3532, Citrobacter_amalonaticus_FDAARGOS_166__.RAST.CDS.1345, Citrobacter_amalonaticus_FDAARGOS_166__.RAST.CDS.2874, Citrobacter_amalonaticus_FDAARGOS_166__.RAST.CDS.2873, Citrobacter_amalonaticus_FDAARGOS_166__.RAST.CDS.2871, Citrobacter_amalonaticus_FDAARGOS_166__.RAST.CDS.2872, Citrobacter_amalonaticus_FDAARGOS_166__.RAST.CDS.4258, Citrobacter_amalonaticus_FDAARGOS_166__.RAST.CDS.3301, Citrobacter_amalonaticus_FDAARGOS_166__.RAST.CDS.3446, Citrobacter_amalonaticus_FDAARGOS_166__.RAST.CDS.556, Citrobacter_amalonaticus_FDAARGOS_166__.RAST.CDS.2358, Citrobacter_amalonaticus_FDAARGOS_166__.RAST.CDS.3369, Citrobacter_amalonaticus_FDAARGOS_166__.RAST.CDS.1489, Citrobacter_amalonaticus_FDAARGOS_166__.RAST.CDS.2357, Citrobacter_amalonaticus_FDAARGOS_166__.RAST.CDS.210, Citrobacter_amalonaticus_FDAARGOS_166__.RAST.CDS.4691, Citrobacter_amalonaticus_FDAARGOS_166__.RAST.CDS.211